# Protein homeostasis > ubiquitin-proteasome system > ubiquitin-fold protein conjugation > Cullin-based ubiquitylation complexes > SKP1-CUL1-FBX (SCF) E3 ubiquitin ligase complexes > F-BOX substrate adaptor activities > substrate adaptor (FBX)

Organism: Cenchrus purpureus
Source: MapMan bin assignment (PLAZA 5.0)

Genes assigned to this bin (92):
GWHGAORA001891 GWHGAORA001991 GWHGAORA003043 GWHGAORA003378 GWHGAORA003524 GWHGAORA003538 GWHGAORA003653 GWHGAORA005825 GWHGAORA005856 GWHGAORA006642 GWHGAORA007222 GWHGAORA007926 GWHGAORA011691 GWHGAORA011868 GWHGAORA012440 GWHGAORA012585 GWHGAORA012586 GWHGAORA014485 GWHGAORA014897 GWHGAORA016104 GWHGAORA017219 GWHGAORA017258 GWHGAORA018097 GWHGAORA018909 GWHGAORA020895
GWHGAORA022350 GWHGAORA022798 GWHGAORA022974 GWHGAORA025330 GWHGAORA026140 GWHGAORA026816 GWHGAORA027351 GWHGAORA027956 GWHGAORA028619 GWHGAORA028868 GWHGAORA030501 GWHGAORA030701 GWHGAORA030848 GWHGAORA031215 GWHGAORA031237 GWHGAORA031453 GWHGAORA032190 GWHGAORA032984 GWHGAORA034791 GWHGAORA034807 GWHGAORA036160 GWHGAORA036266 GWHGAORA036517 GWHGAORA036640 GWHGAORA036658
GWHGAORA036808 GWHGAORA037683 GWHGAORA038001 GWHGAORA038337 GWHGAORA038494 GWHGAORA038507 GWHGAORA038598 GWHGAORA038615 GWHGAORA039205 GWHGAORA042010 GWHGAORA042329 GWHGAORA044234 GWHGAORA044964 GWHGAORA045197 GWHGAORA045222 GWHGAORA045520 GWHGAORA045668 GWHGAORA047609 GWHGAORA047841 GWHGAORA049132 GWHGAORA049841 GWHGAORA051067 GWHGAORA051081 GWHGAORA051706 GWHGAORA053479
GWHGAORA053491 GWHGAORA054324 GWHGAORA055154 GWHGAORA055779 GWHGAORA056366 GWHGAORA057690 GWHGAORA057957 GWHGAORA059114 GWHGAORA060805 GWHGAORA061824 GWHGAORA062245 GWHGAORA063539 GWHGAORA064691 GWHGAORA064878 GWHGAORA064903 GWHGAORA064923 GWHGAORA065266

Identifier: 19.2.2.8.1.4.3
Parent bin: Protein homeostasis > ubiquitin-proteasome system > ubiquitin-fold protein conjugation > Cullin-based ubiquitylation complexes > SKP1-CUL1-FBX (SCF) E3 ubiquitin ligase complexes > F-BOX substrate adaptor activities
